Base excision repair - Streptomyces moderatus
KEGG pathway smod03410
Organism: Streptomyces moderatus (Prokaryotes > Bacteria > Actinomycetota > Streptomyces)
The steps and any description are KEGG's general ones. This genome's genes are matched to them by orthology.
Only part of this genome's gene assignments is listed here.
Class: Genetic Information Processing > Replication and repair

Genes:
- POD33_18970: DNA-3-methyladenine glycosylase I [K01246; EC 3.2.2.20]
- ligA (POD33_20790): DNA ligase (NAD+) [K01972; EC 6.5.1.2]
- ligA (POD33_23750): DNA ligase (NAD+) [K01972; EC 6.5.1.2]
- polA (POD33_01600): DNA polymerase I [K02335; EC 2.7.7.7]
- ung (POD33_29010): uracil-DNA glycosylase [K03648; EC 3.2.2.27]
- mug (POD33_29475): double-stranded uracil-DNA glycosylase [K03649; EC 3.2.2.28]
- nth (POD33_11765): endonuclease III [K10773; EC 3.2.2.-, 4.2.99.18]
- POD33_24595: Ada metal-binding domain-containing protein [K13529; EC 3.2.2.21]
- POD33_25490: AlkA N-terminal domain-containing protein [K13529; EC 3.2.2.21]
